Pathway: Ubiquitin mediated proteolysis - Antechinus flavipes (yellow-footed antechinus)
KEGG pathway afz04120
Organism: Antechinus flavipes (yellow-footed antechinus) (Eukaryotes > Animals > Mammals > other Metatheria)
Genes are placed on KEGG's reference pathway by orthology. The organism may not use every step.
Class: Genetic Information Processing > Folding, sorting and degradation

Protein ubiquitination plays an important role in eukaryotic cellular processes. It mainly functions as a signal for 26S proteasome dependent protein degradation. The addition of ubiquitin to proteins being degraded is performed by a reaction cascade consisting of three enzymes, named E1 (ubiquitin activating enzyme), E2 (ubiquitin conjugating enzyme), and E3 (ubiquitin ligase). Each E3 has specificity to its substrate, or proteins to be targeted by ubiquitination. Many E3s are discovered in eukaryotes and they are classified into four types: HECT type, U-box type, single RING-finger type, and multi-subunit RING-finger type. Multi-subunit RING-finger E3s are exemplified by cullin-Rbx E3s and APC/C. They consist of a RING-finger-containing subunit (RBX1 or RBX2) that functions to bind E2s, a scaffold-like cullin molecule, adaptor proteins, and a target recognizing subunit that binds substrates.

Genes:
UBA52 (127545209): ubiquitin-large subunit ribosomal protein L40e [K02927]
127564408: ubiquitin-large subunit ribosomal protein L40e [K02927]
RPS27A (127548095): ubiquitin-small subunit ribosomal protein S27Ae [K02977]
SKP1 (127549826): S-phase kinase-associated protein 1 [K03094]
TRAF6 (127542124): LOW QUALITY PROTEIN: TNF receptor-associated factor 6 [K03175; EC 2.3.2.27]
127539224: LOW QUALITY PROTEIN: cullin-1-like [K03347]
CUL1 (127564895): cullin-1 [K03347]
ANAPC1 (127548403): anaphase-promoting complex subunit 1 [K03348]
ANAPC2 (127549077): anaphase-promoting complex subunit 2 [K03349]
CDC27 (127560386): cell division cycle protein 27 homolog isoform X1 [K03350]
ANAPC4 (127540921): anaphase-promoting complex subunit 4 isoform X1 [K03351]
ANAPC5 (127545449): anaphase-promoting complex subunit 5 isoform X1 [K03352]
CDC16 (127553505): cell division cycle protein 16 homolog [K03353]
ANAPC7 (127545458): anaphase-promoting complex subunit 7 isoform X1 [K03354]
CDC23 (127549954): LOW QUALITY PROTEIN: cell division cycle protein 23 homolog [K03355]
ANAPC10 (127541193): anaphase-promoting complex subunit 10 isoform X1 [K03357]
ANAPC11 (127560628): anaphase-promoting complex subunit 11 [K03358]
CDC26 (127550806): anaphase-promoting complex subunit CDC26 [K03359]
FBXW11 (127550198): F-box/WD repeat-containing protein 11 isoform X1 [K03362]
BTRC (127551491): F-box/WD repeat-containing protein 1A isoform X1 [K03362]
127554775: LOW QUALITY PROTEIN: cell division cycle protein 20 homolog [K03363]
CDC20 (127563462): cell division cycle protein 20 homolog isoform X1 [K03363]
127542528: fizzy-related protein homolog [K03364]
FZR1 (127544983): fizzy-related protein homolog [K03364]
RBX1 (127538369): E3 ubiquitin-protein ligase RBX1 [K03868; EC 2.3.2.32]
CUL3 (127553040): cullin-3 isoform X1 [K03869]
CUL2 (127564168): cullin 2 [K03870]
VHL (127551910): von Hippel-Lindau disease tumor supressor [K03871]
ELOC (127543762): elongin-C [K03872]
SKP2 (127556614): S-phase kinase-associated protein 2 [K03875]
MAP3K1 (127557574): mitogen-activated protein kinase kinase kinase 1 [K04416; EC 2.7.11.25]
SIAH1 (127546829): E3 ubiquitin-protein ligase SIAH1 [K04506; EC 2.3.2.27]
127550684: E3 ubiquitin-protein ligase SIAH1-like [K04506; EC 2.3.2.27]
UBE2L3 (127545788): ubiquitin-conjugating enzyme E2 L3 [K04552; EC 2.3.2.23]
UBE2L6 (127541228): ubiquitin/ISG15-conjugating enzyme E2 L6 [K04553; EC 2.3.2.23]
UBE2J2 (127556027): ubiquitin-conjugating enzyme E2 J2 [K04554; EC 2.3.2.23]
UBE2G2 (127562508): ubiquitin-conjugating enzyme E2 G2 [K04555; EC 2.3.2.23]
PRKN (127562395): E3 ubiquitin-protein ligase parkin [K04556; EC 2.3.2.31]
127542975: ubiquitin-conjugating enzyme E2 K-like [K04649; EC 2.3.2.23]
SMURF2 (127560585): E3 ubiquitin-protein ligase SMURF2 isoform X1 [K04678; EC 2.3.2.26]
SMURF1 (127563409): E3 ubiquitin-protein ligase SMURF1 isoform X1 [K04678; EC 2.3.2.26]
SOCS1 (127539192): suppressor of cytokine signaling 1 [K04694]
SOCS3 (127560696): suppressor of cytokine signaling 3 [K04696]
PIAS1 (127551225): E3 SUMO-protein ligase PIAS1 isoform X1 [K04706; EC 2.3.2.-]
XIAP (127543223): E3 ubiquitin-protein ligase XIAP [K04725; EC 2.3.2.27]
WWP2 (127547729): NEDD4-like E3 ubiquitin-protein ligase WWP2 [K05630; EC 2.3.2.26]
ITCH (127550337): E3 ubiquitin-protein ligase Itchy homolog [K05632; EC 2.3.2.26]
WWP1 (127544255): NEDD4-like E3 ubiquitin-protein ligase WWP1 isoform X1 [K05633; EC 2.3.2.26]
127538796: E3 ubiquitin-protein ligase Mdm2-like [K06643; EC 2.3.2.27]
MDM2 (127564477): E3 ubiquitin-protein ligase Mdm2 isoform X1 [K06643; EC 2.3.2.27]
UBE2D2 (127549983): ubiquitin-conjugating enzyme E2 D2 isoform X1 [K06689; EC 2.3.2.23]
MID1 (127553648): midline 1 [K08285; EC 2.3.2.27]
UBC (127545382): polyubiquitin-C [K08770]
UBB (127558769): polyubiquitin-B isoform X1 [K08770]
STUB1 (127543103): E3 ubiquitin-protein ligase CHIP [K09561; EC 2.3.2.27]
PML (127551992): protein PML isoform X1 [K10054; EC 2.3.2.-]
FBXO2 (127555872): F-box protein 2 [K10099]
DDB2 (127541912): DNA damage-binding protein 2 [K10140]
COP1 (127562868): E3 ubiquitin-protein ligase COP1 isoform X1 [K10143; EC 2.3.2.27]
RCHY1 (127541839): RING finger and CHY zinc finger domain-containing protein 1 isoform X1 [K10144; EC 2.3.2.27]
FBXW7 (127541091): F-box/WD repeat-containing protein 7 isoform X1 [K10260]
FBXW8 (127545514): F-box and WD-40 domain protein 8 [K10264]
KEAP1 (127544731): kelch-like protein 19 [K10456]
ERCC8 (127557771): DNA excision repair protein ERCC-8 [K10570]
DET1 (127551376): de-etiolated-1 [K10571]
UBE2A (127543042): ubiquitin-conjugating enzyme E2 A [K10573; EC 2.3.2.23]
UBE2B (127549821): ubiquitin-conjugating enzyme E2 B isoform X1 [K10574; EC 2.3.2.23]
UBE2H (127538058): ubiquitin-conjugating enzyme E2 H [K10576; EC 2.3.2.23]
UBE2I (127543370): ubiquitin-conjugating enzyme E2 I [K10577]
UBE2J1 (127561993): ubiquitin-conjugating enzyme E2 J1 [K10578; EC 2.3.2.23]
UBE2M (127556920): ubiquitin-conjugating enzyme E2 M [K10579; EC 2.3.2.34]
UBE2N (127539451): ubiquitin-conjugating enzyme E2 N [K10580; EC 2.3.2.23]
127547978: ubiquitin-conjugating enzyme E2 N-like [K10580; EC 2.3.2.23]
UBE2O (127560412): ubiquitin-conjugating enzyme E2 O [K10581; EC 2.3.2.24]
UBE2S (127556712): ubiquitin-conjugating enzyme E2 S [K10583; EC 2.3.2.23]
UBE2U (127563206): ubiquitin-conjugating enzyme E2 U [K10584; EC 2.3.2.23]
UBE2Z (127560286): ubiquitin-conjugating enzyme E2 Z [K10585; EC 2.3.2.23]
BIRC6 (127548640): baculoviral IAP repeat-containing protein 6 (apollon) [K10586; EC 2.3.2.23]
UBE3A (127553724): ubiquitin-protein ligase E3 A [K10587; EC 2.3.2.26]
UBE3B (127545596): ubiquitin-protein ligase E3 B [K10588; EC 2.3.2.26]
UBE3C (127539048): ubiquitin-protein ligase E3 C [K10589; EC 2.3.2.26]
TRIP12 (127553008): E3 ubiquitin-protein ligase TRIP12 [K10590; EC 2.3.2.26]
NEDD4 (127551180): E3 ubiquitin-protein ligase NEDD4 isoform X1 [K10591; EC 2.3.2.26]
UBR5 (127544347): E3 ubiquitin-protein ligase EDD1 [K10593; EC 2.3.2.26]
HERC2 (127553716): E3 ubiquitin-protein ligase HERC2 isoform X1 [K10595; EC 2.3.2.26]
UBE4B (127555893): ubiquitin conjugation factor E4 B [K10597; EC 2.3.2.27]
PPIL2 (127545797): peptidyl-prolyl cis-trans isomerase-like 2 [K10598; EC 5.2.1.8]
PRPF19 (127540851): pre-mRNA-processing factor 19 [K10599; EC 2.3.2.27]
UBOX5 (127540802): U-box domain-containing protein 5 [K10600; EC 2.3.2.27]
SYVN1 (127540940): E3 ubiquitin-protein ligase synoviolin [K10601; EC 2.3.2.27]
NHLRC1 (127564809): E3 ubiquitin-protein ligase NHLRC1 [K10602; EC 2.3.2.27]
AIRE (127561690): autoimmune regulator [K10603]
MGRN1 (127540021): E3 ubiquitin-protein ligase MGRN1 [K10604; EC 2.3.2.27]
BRCA1 (127560081): LOW QUALITY PROTEIN: breast cancer type 1 susceptibility protein [K10605; EC 2.3.2.27]
FANCL (127548104): E3 ubiquitin-protein ligase FANCL isoform X1 [K10606; EC 2.3.2.27]
TRIM32 (127550520): tripartite motif-containing protein 32 [K10607; EC 2.3.2.27]
TRIM37 (127559973): tripartite motif-containing protein 37 [K10608; EC 2.3.2.27]
CUL4B (127543030): cullin-4B isoform X1 [K10609]
CUL4A (127553488): cullin-4A isoform X1 [K10609]
127563077: LOW QUALITY PROTEIN: cullin-4B-like [K10609]
DDB1 (127539823): DNA damage-binding protein 1 [K10610]
RNF7 (127552999): RING-box protein 2 [K10611]
CUL5 (127554954): cullin-5 [K10612]
CUL7 (127561762): cullin 7 [K10613]
HERC3 (127540281): E3 ubiquitin-protein ligase HERC3 [K10614; EC 2.3.2.26]
HERC4 (127552110): E3 ubiquitin-protein ligase HERC4 [K10615; EC 2.3.2.26]
SAE1 (127556257): ubiquitin-like 1-activating enzyme E1 A [K10684; EC 6.2.1.45]
UBA2 (127550620): ubiquitin-like 1-activating enzyme E1 B [K10685; EC 6.2.1.45]
UBA3 (127551111): NEDD8-activating enzyme E1 [K10686; EC 6.2.1.64]
UBE2F (127563064): ubiquitin-conjugating enzyme E2 F [K10687; EC 2.3.2.34]
UBE2W (127543769): ubiquitin-conjugating enzyme E2 W [K10688; EC 2.3.2.23, 2.3.2.25]
UBA7 (127554628): ubiquitin-activating enzyme E1-like [K10698; EC 6.2.1.45]
UBA6 (127541345): ubiquitin-activating enzyme E1-like protein 2 [K10699; EC 6.2.1.45]
ANAPC13 (127554221): anaphase-promoting complex subunit 13 [K12456]
NEDD4L (127543470): E3 ubiquitin-protein ligase NEDD4-like isoform X1 [K13305; EC 2.3.2.26]
127554917: baculoviral IAP repeat-containing protein 2-like [K16060]
127554918: baculoviral IAP repeat-containing protein 3-like isoform X1 [K16060]
PIAS2 (127543524): E3 SUMO-protein ligase PIAS2 [K16063; EC 2.3.2.-]
PIAS3 (127559168): E3 SUMO-protein ligase PIAS3 [K16064; EC 2.3.2.-]
PIAS4 (127544953): E3 SUMO-protein ligase PIAS4 [K16065; EC 2.3.2.27]
UBE2E3 (127554507): ubiquitin-conjugating enzyme E2 E3 [K20217; EC 2.3.2.23]
127564656: ubiquitin-conjugating enzyme E2 E2 [K20217; EC 2.3.2.23]
UBE2E1 (127564963): ubiquitin-conjugating enzyme E2 E1 isoform X1 [K20217; EC 2.3.2.23]
CBLB (127554025): E3 ubiquitin-protein ligase CBL-B isoform X1 [K22517; EC 2.3.2.27]
CBLC (127556351): LOW QUALITY PROTEIN: E3 ubiquitin-protein ligase CBL-C [K22518; EC 2.3.2.27]
ANAPC15 (127555258): anaphase-promoting complex subunit 15 [K25228]
ANAPC16 (127551941): anaphase-promoting complex subunit 16 isoform X1 [K25229]
